Organism: Zostera marina
Source: MapMan bin assignment (PLAZA 5.0)

Genes assigned to this bin (1):
- Zosma06g09070

MapMan bin: RNA processing > organelle machinery > RNA modification > C-to-U RNA editing > PPR-type RNA editing factor activities > RNA editing factor (MEF9)
Identifier: 16.11.3.3.4.7
Parent bin: RNA processing > organelle machinery > RNA modification > C-to-U RNA editing > PPR-type RNA editing factor activities
